One subsystem of Path2Models BMID000000140317, a genome-scale metabolic model of Equus caballus: 41 reactions and 44 genes.
The model assigns no subsystems; reactions are grouped by the KEGG pathway of their KEGG reaction, so a group may be only a fragment of its pathway. Arrows are two-way because the pipeline did not curate directions.

1. (S)-3-Hydroxybutanoyl-CoA hydro-lyase, EC 4.2.1.-, 4.2.1.116, 4.2.1.17, 4.2.1.55
   H2O + crotonoyl-CoA(4-) ⇌ (S)-3-hydroxybutanoyl-CoA(4-)  (intracellular)
   Genes: ECHS1 or EHHADH or HADHA
   KEGG R03026

2. (S)-3-Hydroxybutanoyl-CoA:NAD+ oxidoreductase, EC 1.1.1.157, 1.1.1.211, 1.1.1.35
   H(+) + NADH(2-) + acetoacetyl-CoA(4-) ⇌ (S)-3-hydroxybutanoyl-CoA(4-) + NAD(+)  (intracellular)
   Genes: EHHADH or HADH
   KEGG R01975

3. 2-oxoadipate dehydrogenase complex, EC 1.2.1.52, 1.2.4.2, 1.8.1.4, 2.3.1.61
   CoA + 2-oxoadipate(2-) + NAD(+) ⇌ NADH(2-) + CO(2) + glutaryl-CoA(5-)  (intracellular)
   Genes: OGDHL or OGDH
   KEGG R01933

4. Glutaryl-CoA:(acceptor) 2,3-oxidoreductase (decarboxylating), EC 1.3.8.6, 1.3.99.7
   CO(2) + crotonoyl-CoA(4-) + a reduced electron-transfer flavoprotein ⇌ Electron-transferring flavoprotein + glutaryl-CoA(5-)  (intracellular)
   Genes: GCDH
   KEGG R02488

5. 5-Hydroxykynurenamine decarboxy-lyase, EC 4.1.1.28
   H(+) + 5-hydroxy-L-kynurenine ⇌ CO(2) + 5-hydroxykynurenamine  (intracellular)
   Genes: DDC
   KEGG R04909

6. 5-Hydroxykynurenamine:oxygen oxidoreductase(deaminating)(flavin-containing), EC 1.4.3.4
   H2O + 5-hydroxykynurenamine + dioxygen ⇌ NH4(+) + H2O + hydrogen peroxide + quinoline-4,6-diol  (intracellular)
   Genes: MAOA or MAOB
   KEGG R04908

7. L-Tryptophan:oxygen oxidoreductase (deaminating), EC 1.4.3.2
   H2O + dioxygen + L-tryptophan zwitterion ⇌ NH4(+) + hydrogen peroxide + 3-(indol-3-yl)pyruvate  (intracellular)
   Genes: LOC100055246 or LOC100147151 or IL4I1
   KEGG R00677

8. L-Tryptophan:2-oxoglutarate aminotransferase, EC 2.6.1.27
   2-oxoglutarate + L-tryptophan zwitterion ⇌ 3-(indol-3-yl)pyruvate + L-glutamate  (intracellular)
   Genes: LOC100055246 or LOC100147151 or IL4I1
   KEGG R00684

9. 3-Hydroxy-L-kynurenine:2-oxoglutarate aminotransferase, EC 2.6.1.7
   2-oxoglutarate + 3-hydroxy-L-kynurenine zwitterion ⇌ 4-(2-amino-3-hydroxyphenyl)-2,4-dioxobutanoate + L-glutamate  (intracellular)
   Genes: KYAT3 or AADAT or KYAT1
   KEGG R04171

10. L-Kynurenine:2-oxoglutarate aminotransferase, EC 2.6.1.7
   2-oxoglutarate + L-kynurenine zwitterion ⇌ 4-(2-aminophenyl)-2,4-dioxobutanoate + L-glutamate  (intracellular)
   Genes: KYAT3 or AADAT or KYAT1
   KEGG R01956

11. RXN-10139.c, EC 2.6.1.-, 2.6.1.99
   pyruvate + L-tryptophan zwitterion ⇌ 3-(indol-3-yl)pyruvate + L-alanine zwitterion  (intracellular)
   Genes: LOC100055246 or LOC100147151 or IL4I1
   KEGG R10180

12. Formylkynurenine hydrolase, EC 3.7.1.3
   H(+) + N-formylanthranilate + L-alanine zwitterion ⇌ N-formyl-L-kynurenine zwitterion + H2O  (intracellular)
   Genes: KYNU
   KEGG R03936

13. L-tryptophan:oxygen 2,3-oxidoreductase (decyclizing), EC 1.13.11.11, 1.13.11.52
   dioxygen + L-tryptophan zwitterion ⇌ N-formyl-L-kynurenine zwitterion  (intracellular)
   Genes: 100050681 or IDO2 or TDO2
   KEGG R00678

14. N-Formyl-L-kynurenine amidohydrolase, EC 3.5.1.9
   H(+) + L-kynurenine zwitterion + formate ⇌ N-formyl-L-kynurenine zwitterion + H2O  (intracellular)
   Genes: AFMID
   KEGG R01959

15. L-Kynurenine hydrolase, EC 3.7.1.3
   H2O + L-kynurenine zwitterion ⇌ H(+) + anthranilate + L-alanine zwitterion  (intracellular)
   Genes: KYNU
   KEGG R00987

16. 3-Hydroxy-L-kynurenine hydrolase, EC 3.7.1.3
   H2O + 3-hydroxy-L-kynurenine zwitterion ⇌ H(+) + L-alanine zwitterion + 3-hydroxyanthranilate  (intracellular)
   Genes: KYNU
   KEGG R02668

17. R02670, EC 1.11.1.21, 1.11.1.6
   2 H(+) + 2 hydrogen peroxide + 2 superoxide + Cinnavalininate ⇌ 2 3-hydroxyanthranilate + 4 dioxygen  (intracellular)
   Genes: CAT
   KEGG R02670

18. 3-Hydroxyanthranilate:oxygen 3,4-oxidoreductase (decyclizing), EC 1.13.11.6
   H(+) + cis,cis-2-amino-3-(3-oxoprop-1-enyl)but-2-enedioate ⇌ 3-hydroxyanthranilate + dioxygen  (intracellular)
   Genes: HAAO
   KEGG R02665

19. melatonin:oxygen 2,3-dioxygenase (indole-decyclizing), EC 1.13.11.42, 1.13.11.52
   melatonin + dioxygen ⇌ N1-acetyl-N2-formyl-5-methoxykynuramine  (intracellular)
   Genes: 100050681 or IDO2
   KEGG R03628

20. substrate,reduced-flaboprotein:oxygen oxidoreductase (RH-hydroxylating or -epoxidizing), EC 1.14.14.1
   H2O + an oxidized flavoprotein + 6-hydroxymelatonin ⇌ melatonin + a reduced flavoprotein + dioxygen  (intracellular)
   Genes: CYP1A2 or CYP1A1 or CYP1B1
   KEGG R03629

21. S-Adenosyl-L-homocysteine:N-acetylserotonin O-methyltransferase, EC 2.1.1.4
   H(+) + melatonin + S-adenosyl-L-homocysteine ⇌ S-adenosyl-L-methionine + N-acetylserotonin  (intracellular)
   Genes: ASMT
   KEGG R03130

22. Acetyl-CoA:aralkylamine N-acetyltransferase, EC 2.3.1.5, 2.3.1.87
   H(+) + CoA + N-acetylserotonin ⇌ acetyl-CoA(4-) + serotonin  (intracellular)
   Genes: AANAT
   KEGG R02911

23. Acetyl-CoA:acetyl-CoA C-acetyltransferase, EC 2.3.1.16, 2.3.1.9
   CoA + acetoacetyl-CoA(4-) ⇌ 2 acetyl-CoA(4-)  (intracellular)
   Genes: ACAT2 or ACAT1
   KEGG R00238

24. 5-hydroxytryptamine:oxygen 2,3-dioxygenase (indole-decyclizing), EC 1.13.11.42, 1.13.11.52
   Formyl-5-hydroxykynurenamine ⇌ serotonin + dioxygen  (intracellular)
   Genes: 100050681 or IDO2
   KEGG R02909

25. 5-hydroxy-L-tryptophan:oxygen 2,3-dioxygenase (indole-decyclizing), EC 1.13.11.42, 1.13.11.52
   dioxygen + 5-hydroxy-L-tryptophan zwitterion ⇌ 5-hydroxy-N-formylkynurenine  (intracellular)
   Genes: 100050681 or IDO2
   KEGG R02702

26. Aryl-formylamine amidohydrolase, EC 3.5.1.9
   H2O + 5-hydroxy-N-formylkynurenine ⇌ H(+) + 5-hydroxy-L-kynurenine + formate  (intracellular)
   Genes: AFMID
   KEGG R04911

27. N-Formylanthranilate amidohydrolase, EC 3.5.1.9
   H2O + N-formylanthranilate ⇌ H(+) + anthranilate + formate  (intracellular)
   Genes: AFMID
   KEGG R00988

28. L-Kynurenine,NADPH:oxygen oxidoreductase (3-hydroxylating), EC 1.14.13.9
   H2O + NADP(+) + 3-hydroxy-L-kynurenine zwitterion ⇌ H(+) + L-kynurenine zwitterion + dioxygen + NADPH  (intracellular)
   Genes: KMO
   KEGG R01960

29. L-Tryptophan,tetrahydrobiopterin:oxygen oxidoreductase (5-hydroxylating), EC 1.14.16.4
   5,6,7,8-tetrahydrobiopterin + dioxygen + L-tryptophan zwitterion ⇌ H2O + D-erythro-7,8-dihydrobiopterin + 5-hydroxy-L-tryptophan zwitterion  (intracellular)
   Genes: TPH2 or TPH1
   KEGG R01814

30. 5-Hydroxy-L-tryptophan decarboxy-lyase, EC 4.1.1.28
   H(+) + 5-hydroxy-L-tryptophan zwitterion ⇌ CO(2) + serotonin  (intracellular)
   Genes: DDC
   KEGG R02701

31. 2-Amino-3-carboxymuconate semialdehyde carboxy-lyase, EC 4.1.1.45
   2 H(+) + cis,cis-2-amino-3-(3-oxoprop-1-enyl)but-2-enedioate ⇌ CO(2) + 2-aminomuconic 6-semialdehyde  (intracellular)
   Genes: ACMSD
   KEGG R04323

32. L-Tryptophan decarboxy-lyase, EC 4.1.1.28
   H(+) + L-tryptophan zwitterion ⇌ CO(2) + tryptaminium  (intracellular)
   Genes: DDC
   KEGG R00685

33. Tryptamine:oxygen oxidoreductase(deaminating), EC 1.4.3.21, 1.4.3.22, 1.4.3.4
   H(+) + H2O + dioxygen + tryptaminium ⇌ H(+) + NH4(+) + hydrogen peroxide + indole-3-acetaldehyde  (intracellular)
   Genes: MAOA or MAOB or AOC1
   KEGG R02173

34. Indole-3-acetaldehyde:NAD+ oxidoreductase, EC 1.2.1.3
   H2O + indole-3-acetaldehyde + NAD(+) ⇌ 2 H(+) + NADH(2-) + indole-3-acetate  (intracellular)
   Genes: ALDH1B1 or ALDH2 or ALDH9A1 or ALDH7A1 or ALDH3A2
   KEGG R02678

35. 5-Hydroxyindoleacetaldehyde:NAD+ oxidoreductase, EC 1.2.1.3
   2 H(+) + NADH(2-) + (5-hydroxyindol-3-yl)acetate ⇌ (5-hydroxyindol-3-yl)acetaldehyde + H2O + NAD(+)  (intracellular)
   Genes: ALDH1B1 or ALDH2 or ALDH9A1 or ALDH7A1 or ALDH3A2 or AOX4 or AOX1 or LOC100146423
   KEGG R04903

36. 5-Hydroxytryptamine:oxygen oxidoreductase(deaminating)(flavin-containing), EC 1.4.3.21, 1.4.3.22, 1.4.3.4
   H(+) + H2O + serotonin + dioxygen ⇌ H(+) + (5-hydroxyindol-3-yl)acetaldehyde + NH4(+) + hydrogen peroxide  (intracellular)
   Genes: MAOA or MAOB
   KEGG R02908

37. 5-hydroxyindoleacetaldehyde:oxygen oxidoreductase, EC 1.2.3.1
   H(+) + (5-hydroxyindol-3-yl)acetate + hydrogen peroxide ⇌ (5-hydroxyindol-3-yl)acetaldehyde + H2O + dioxygen  (intracellular)
   Genes: AOX4 or AOX1 or LOC100146423 or ALDH1B1 or ALDH2 or ALDH9A1 or ALDH7A1 or ALDH3A2
   KEGG R04904

38. 3-Hydroxykynurenamine:oxygen oxidoreductase(deaminating)(flavin-containing), EC 1.4.3.4
   dioxygen + 3-Hydroxykynurenamine ⇌ NH4(+) + hydrogen peroxide + quinoline-4,8-diol  (intracellular)
   Genes: MAOA or MAOB
   KEGG R04907

39. S-Adenosyl-L-methionine:amine N-methyltransferase, EC 2.1.1.49
   H(+) + S-adenosyl-L-homocysteine + N-Methyltryptamine ⇌ S-adenosyl-L-methionine + tryptaminium  (intracellular)
   Genes: INMT
   KEGG R02174

40. S-Adenosyl-L-methionine:N-acetylserotonin O-methyltransferase, EC 2.1.1.4
   H(+) + S-adenosyl-L-homocysteine + 5-Methoxyindoleacetate ⇌ S-adenosyl-L-methionine + (5-hydroxyindol-3-yl)acetate  (intracellular)
   Genes: ASMT
   KEGG R04905

41. S-Adenosyl-L-methionine:amine N-methyltransferase, EC 2.1.1.49
   H(+) + S-adenosyl-L-homocysteine + N-Methylserotonin ⇌ S-adenosyl-L-methionine + serotonin  (intracellular)
   Genes: INMT
   KEGG R02910

Subsystem: Tryptophan metabolism